UDP-alpha-D-glucuronate biosynthesis in Stenotrophomonas maltophilia K279a

Class: Nucleotide-sugar biosynthesis. Proteins placed by automatic annotation (unreviewed entries).

Sub-pathway: UDP-alpha-D-glucuronate from UDP-alpha-D-glucose
Step 1 of 1: UDP-glucose 6-dehydrogenase (EC 1.1.1.22). Genes: Smlt3181 (B2FLB7)
  UDP-alpha-D-glucose + 2 NAD(+) + H2O = UDP-alpha-D-glucuronate + 2 NADH + 3 H(+) [RHEA:23596]
